FoF1-type ATP synthase in Ruthenibacterium lactatiformans

Genome GCF_900683755.1 (Clostridia); 8 of 12 orthologous groups present.

- AtpA, FoF1-type ATP synthase, alpha subunit (COG0056; EC 7.1.2.2): E4L75_RS15215 (WP_009324697.1, 506 aa)
  ATP + H2O + 4 H(+)(in) = ADP + phosphate + 5 H(+)(out)
- AtpD, FoF1-type ATP synthase, beta subunit (COG0055; EC 7.1.2.2): E4L75_RS15205 (WP_009324693.1, 464 aa)
  ATP + H2O + 4 H(+)(in) = ADP + phosphate + 5 H(+)(out)
- AtpG, FoF1-type ATP synthase, gamma subunit (COG0224; EC 7.1.2.2): E4L75_RS15210 (WP_134109055.1, 283 aa)
  ATP + H2O + 4 H(+)(in) = ADP + phosphate + 5 H(+)(out)
- AtpH, FoF1-type ATP synthase, delta subunit (COG0712; EC 7.1.2.2): E4L75_RS15220 (WP_050004924.1, 177 aa)
  ATP + H2O + 4 H(+)(in) = ADP + phosphate + 5 H(+)(out)
- AtpC, FoF1-type ATP synthase, epsilon subunit (COG0355; EC 7.1.2.2): E4L75_RS15200 (WP_009324690.1, 132 aa)
  ATP + H2O + 4 H(+)(in) = ADP + phosphate + 5 H(+)(out)
- AtpB, FoF1-type ATP synthase, membrane subunit a (COG0356; EC 7.1.2.2): E4L75_RS15235 (WP_009324704.1, 249 aa)
  ATP + H2O + 4 H(+)(in) = ADP + phosphate + 5 H(+)(out)
- AtpF, FoF1-type ATP synthase, membrane subunit b or b' (COG0711; EC 7.1.2.2): E4L75_RS13080 (WP_117472300.1, 368 aa), E4L75_RS15225 (WP_009324700.1, 168 aa)
  ATP + H2O + 4 H(+)(in) = ADP + phosphate + 5 H(+)(out)
- AtpE, FoF1-type ATP synthase, membrane subunit c/Archaeal/vacuolar-type H+-ATPase, subunit K (COG0636; EC 7.1.2.2): E4L75_RS15230 (WP_009324702.1, 87 aa)
  ATP + H2O + 4 H(+)(in) = ADP + phosphate + 5 H(+)(out)
Not found in this genome: AtpI (COG3312), AtpZ (COG5336), Atp1 (COG5756), AtpR (COG5757)
